Organism: Prunus persica
Source: PpersicaCyc enzyme list, placed on PMN pathways by enzyme name (computationally predicted pathway/genome database)

Reactions in order:
1. α-linolenate + NADPH + dioxygen + H+ => (9Z,12Z)-15,16-epoxyoctadeca-9,12-dienoate + NADP+ + H2O (EC 1.14.13)
   enzyme: linolenate epoxidase, encoded by Prupe.2G296500, Prupe.5G017500, Prupe.2G296600, Prupe.2G086300, Prupe.7G219700
2. (9Z,12Z)-15,16-epoxyoctadeca-9,12-dienoate + H2O => (9Z,12Z)-15,16-dihydroxyoctadeca-9,12-dienoate (EC 3.3.2.10)
   no enzyme is linked to this step in the database
3. α-linolenate + dioxygen + NADPH + H+ => (12Z,15Z)-9,10-epoxyoctadeca-12,15-dienoate + NADP+ + H2O (EC 1.14.13)
   enzyme: linolenate epoxidase, encoded by Prupe.2G296500, Prupe.5G017500, Prupe.2G296600, Prupe.2G086300, Prupe.7G219700
4. (12Z,15Z)-9,10-epoxyoctadeca-12,15-dienoate + H2O => (12Z,15Z)-9,10-dihydroxyoctadeca-12,15-dienoate (EC 3.3.2.10)
   no enzyme is linked to this step in the database
5. α-linolenate + dioxygen + NADPH + H+ => (9Z,15Z)-12,13-epoxy-octadeca-9,15-dienoate + NADP+ + H2O (EC 1.14.13)
   enzyme: linolenate epoxidase, encoded by Prupe.2G296500, Prupe.5G017500, Prupe.2G296600, Prupe.2G086300, Prupe.7G219700
6. (9Z,15Z)-12,13-epoxy-octadeca-9,15-dienoate + H2O => (9Z,15Z)-12,13-dihydroxyoctadeca-9,15-dienoate (EC 3.3.2.10)
   no enzyme is linked to this step in the database
7. a [glycerolipid]-linoleate + 2 ferrocytochrome b5 + dioxygen + 2 H+ => a [glycerolipid]-vernolate + 2 ferricytochrome b5 + H2O (EC 1.14.18)
   enzyme: linoleate 12-epoxygenase, encoded by Prupe.2G296500, Prupe.5G017500, Prupe.2G296600, Prupe.2G086300, Prupe.7G219700
8. vernolate + NADPH + dioxygen + H+ => 9,10-12,13-diepoxyoctadecanoate + NADP+ + H2O (EC 1.14.13)
   enzyme: vernolate expoxidase, encoded by Prupe.2G296500, Prupe.5G017500, Prupe.2G296600, Prupe.2G086300, Prupe.7G219700
9. vernolate + H2O => (9Z)-12,13-dihydroxyoctadeca-9-enoate (EC 3.3.2.10)
   no enzyme is linked to this step in the database
10. (9Z)-12,13-dihydroxyoctadeca-9-enoate + dioxygen + NADPH + H+ => (9Z)-12,13,17-trihydroxyoctadeca-9-enoate + NADP+ + H2O (EC 1.14.13)
   no enzyme is linked to this step in the database
11. oleate + NADPH + dioxygen + H+ => 9,10-epoxystearate + NADP+ + H2O (EC 1.14.13)
   enzyme: oleate epoxidase, encoded by Prupe.2G296500, Prupe.5G017500, Prupe.2G296600, Prupe.2G086300, Prupe.7G219700

Genes (5): Prupe.2G296500, Prupe.5G017500, Prupe.2G296600, Prupe.2G086300, Prupe.7G219700

This is the pathway poly-hydroxy fatty acids biosynthesis

Identifier: PWY-6710
Synonyms: free fatty acid epoxidation via a P450
Pathway class: Hydroxylated Fatty Acid Biosynthesis
Linked pathways: 9,10-epoxystearate -> cutin biosynthesis
Evidence in the reference record: experimental
References: PMID 19120447

Summary (from the reference record of this pathway):
An Arabidopsis cytochrome P450, CYP77A4, was shown to catalyze expoxidation of free fatty acids, the first one of its kind characterized in plants [PMID 19120447]. The epoxides can be further metabolized by epoxide hydrolases and fatty acid hydroxylases to diols and poly-hydroxy fatty acids. Some of the derived metabolites are cutin monomers, i.e. 18-hydroxy-9,10-epoxystearate (see cutin biosynthesis), some others have antifungal properties possibly involved in plant defense, i.e. 12,13,17-trihydroxyoctadeca-9-enoate.
